CMP-3-deoxy-D-manno-octulosonate biosynthesis in Daejeonella rubra

Class: Nucleotide-sugar biosynthesis. Proteins placed by automatic annotation (unreviewed entries).

Sub-pathway: CMP-3-deoxy-D-manno-octulosonate from 3-deoxy-D-manno-octulosonate and CTP
Step 1 of 1: 3-deoxy-manno-octulosonate cytidylyltransferase (EC 2.7.7.38). Genes: kdsB (SAMN05421813_101207, A0A1G9M3V3)
  3-deoxy-alpha-D-manno-oct-2-ulosonate + CTP = CMP-3-deoxy-beta-D-manno-octulosonate + diphosphate [RHEA:23448]
